7-cyano-7-deazaguanine biosynthesis in Caulobacter henricii

Class: Purine metabolism. Proteins placed by automatic annotation (unreviewed entries).

Member: 6-carboxytetrahydropterin synthase (EC 4.1.2.50). Genes: AQ619_14585 (A0A0P0P1T0)
  7,8-dihydroneopterin 3'-triphosphate + H2O = 6-carboxy-5,6,7,8-tetrahydropterin + triphosphate + acetaldehyde + 2 H(+) [RHEA:27966]
Member: 7-carboxy-7-deazaguanine synthase (EC 4.3.99.3). Genes: queE (AQ619_14590, A0A0N7JHV8)
  6-carboxy-5,6,7,8-tetrahydropterin + H(+) = 7-carboxy-7-carbaguanine + NH4(+) [RHEA:27974]
Member: 7-cyano-7-deazaguanine synthase (EC 6.3.4.20). Genes: queC (AQ619_14595, A0A0P0P1Z2)
  7-carboxy-7-carbaguanine + NH4(+) + 2 ATP = 7-cyano-7-carbaguanine + 2 AMP + 2 diphosphate + 2 H(+) [RHEA:27982]
